Organism: Brassica oleracea
Source: PlantRegMap

Genes with the motif in their promoter (1278):
LOC106307422, LOC106302627, LOC106317356, LOC106305857, LOC106320117, LOC106320600, LOC106331898, LOC106293583, LOC106317445, LOC106344025, LOC106337909, LOC106314292, LOC106308843, LOC106340121, LOC106332797, LOC106319224, LOC106324450, LOC106326965, LOC106344801, LOC106334130, LOC106311434, LOC106334964, LOC106296297, LOC106294534, LOC106310412,
LOC106327080, LOC106333009, LOC106298874, LOC106317342, LOC106305811, LOC106334567, LOC106342399, LOC106328253, LOC106311331, LOC106329825, LOC106292423, LOC106298691, LOC106327097, LOC106312443, LOC106328277, LOC106341243, LOC106323694, LOC106327826, LOC106297345, LOC106343240, LOC106296266, LOC106343757, LOC106337039, LOC106332831, LOC106305379,
LOC106341040, LOC106311687, LOC106326171, LOC106316114, LOC106294792, LOC106305050, LOC106302099, LOC106323084, LOC106316622, LOC106320347, LOC106304964, LOC106309959, LOC106323591, LOC106303115, LOC106334651, LOC106330003, LOC106304952, LOC106316611, LOC106336841, LOC106308838, LOC106332255, LOC106303164, LOC106318357, LOC106330859, LOC106318053,
LOC106334180, LOC106323746, LOC106319724, LOC106296975, LOC106334225, LOC106310661, LOC106317231, LOC106342310, LOC106344085, LOC106324607, LOC106323093, LOC106327455, LOC106292239, LOC106305369, LOC106310140, LOC106314120, LOC106310835, LOC106329040, LOC106313738, LOC106296860, LOC106311196, LOC106331459, LOC106324228, LOC106320373, LOC106331416,
LOC106312016, LOC106345003, LOC106298831, LOC106333829, LOC106344594, LOC106338535, LOC106304389, LOC106302648, LOC106297861, LOC106302348, LOC106299851, LOC106320759, LOC106335380, LOC106305676, LOC106304624, LOC106309460, LOC106304320, LOC106308839, LOC106298050, LOC106340338, LOC106293941, LOC106293948, LOC106299650, LOC106311314, LOC106326216,
LOC106307769, LOC106294606, LOC106322897, LOC106330397, LOC106318588, LOC106292277, LOC106338562, LOC106307943, LOC106324052, LOC106340650, LOC106321034, LOC106315980, LOC106311446, LOC106339047, LOC106300185, LOC106303278, LOC106295511, LOC106337637, LOC106297726, LOC106325309, LOC106339101, LOC106292405, LOC106324483, LOC106300409, LOC106292600,
LOC106312722, LOC106331742, LOC106316245, LOC106303166, LOC106292445, LOC106293946, LOC106304232, LOC106332662, LOC106306986, LOC106309803, LOC106338947, LOC106325630, LOC106314383, LOC106302423, LOC106332420, LOC106330491, LOC106309437, LOC106314665, LOC106319974, LOC106328282, LOC106311619, LOC106315788, LOC106295079, LOC106321344, LOC106293910,
LOC106311631, LOC106320624, LOC106327643, TRNAV-AAC, LOC106329273, LOC106333854, LOC106337485, LOC106305584, LOC106333577, LOC106343021, LOC106302612, LOC106321538, LOC106321889, LOC106304693, LOC106312760, LOC106328951, LOC106325932, LOC106339459, LOC106302763, LOC106332210, LOC106332542, LOC106324486, LOC106304832, LOC106305224, LOC106295563,
LOC106344680, LOC106309493, LOC106297877, LOC106330666, LOC106326315, LOC106306786, LOC106296680, LOC106324429, LOC106329948, LOC106321650, LOC106314109, LOC106327760, LOC106304033, LOC106335847, LOC106298900, LOC106305903, LOC106302742, LOC106341020, TRNAC-GCA, LOC106294127, LOC106323156, LOC106308918, LOC106293850, LOC106333758, LOC106330165,
LOC106341590, LOC106335304, LOC106326538, LOC106297503, LOC106327586, LOC106323439, LOC106317694, LOC106335818, LOC106311360, LOC106330172, LOC106297114, LOC106341703, LOC106325036, LOC106316075, LOC106294055, LOC106317184, LOC106338698, LOC106328167, LOC106305643, LOC106304280, LOC106310574, LOC106306921, LOC106334053, LOC106321310, LOC106343605,
LOC106339273, LOC106298121, LOC106341675, LOC106338066, LOC106326734, LOC106303548, LOC106311758, LOC106306728, LOC106319606, LOC106308150, LOC106316934, LOC106297138, LOC106295225, LOC106340090, LOC106335485, LOC106298834, LOC106297818, LOC106302800, LOC106297346, LOC106343643, TRNAK-CUU, LOC106318828, LOC106295387, LOC106335336, LOC106296709,
LOC106344607, LOC106309099, LOC106313665, LOC106338344, LOC106323418, LOC106302316, LOC106333582, LOC106315308, LOC106317800, LOC106295754, LOC106327221, LOC106317823, LOC106334243, LOC106302855, LOC106330827, LOC106313285, LOC106309907, LOC106309587, LOC106326019, LOC106328479, LOC106324749, LOC106324348, LOC106324377, LOC106322832, LOC106326913,
LOC106309401, LOC106334410, LOC106310774, LOC106333872, LOC106335977, LOC106330778, LOC106302040, LOC106320369, LOC106311192, LOC106300413, LOC106339955, LOC106296490, LOC106298804, LOC106321888, LOC106305599, LOC106323004, LOC106304260, LOC106305673, LOC106323479, LOC106303175, LOC106302334, LOC106307456, LOC106299119, LOC106344321, LOC106314369,
LOC106336995, LOC106333655, LOC106327922, LOC106311188, LOC106338494, LOC106299312, LOC106304114, LOC106323668, LOC106317443, TRNAM-CAU, LOC106309205, LOC106337857, LOC106293217, LOC106318039, LOC106334032, LOC106311015, LOC106321476, LOC106339521, LOC106338413, LOC106337273, LOC106309259, LOC106295769, LOC106334877, LOC106341082, LOC106342236,
LOC106309029, LOC106335419, LOC106296674, LOC106313671, LOC106300066, LOC106337949, LOC106304336, LOC106302329, LOC106326050, LOC106343836, LOC106323164, LOC106313949, LOC106305750, LOC106301162, LOC106309769, LOC106315516, LOC106320417, LOC106340390, LOC106299532, LOC106331217, LOC106305820, LOC106338531, LOC106319829, LOC106299272, LOC106342383,
LOC106316152, LOC106297688, LOC106315120, LOC106329221, LOC106318700, LOC106317508, LOC106335782, LOC106330711, LOC106339596, LOC106340264, LOC106295869, LOC106313307, LOC106299507, LOC106339224, LOC106340847, LOC106305368, LOC106334530, LOC106303100, LOC106332184, LOC106338901, LOC106306897, LOC106318430, LOC106308777, LOC106308613, LOC106341405,
LOC106297593, LOC106308963, TRNAD-GUC, LOC106327163, LOC106337392, LOC106304160, LOC106307403, LOC106338643, LOC106317839, LOC106329415, LOC106333827, LOC106333061, LOC106310730, LOC106329516, LOC106326335, LOC106297482, LOC106306261, LOC106317845, LOC106315044, LOC106309036, LOC106309021, LOC106319528, LOC106323614, LOC106316552, LOC106313551,
LOC106306954, LOC106309050, LOC106319471, LOC106312026, LOC106315123, LOC106325532, LOC106308393, LOC106314672, LOC106305894, LOC106313597, LOC106298440, LOC106317526, LOC106310778, LOC106327583, LOC106317731, LOC106312550, LOC106297460, LOC106319703, LOC106305941, LOC106313771, LOC106319273, LOC106316839, LOC106296595, LOC106309210, LOC106343026,
LOC106294176, LOC106335404, LOC106336016, LOC106333066, LOC106337735, LOC106336923, LOC106300625, LOC106343987, LOC106334306, LOC106304314, LOC106321917, LOC106310052, LOC106331940, LOC106311498, LOC106305607, LOC106343630, LOC106320400, LOC106325960, LOC106343322, LOC106311332, LOC106340410, LOC106336495, LOC106309688, LOC106335518, LOC106298003,
LOC106330695, LOC106298227, LOC106296012, LOC106309278, LOC106321641, LOC106344738, LOC106324379, LOC106304166, LOC106340091, LOC106310306, LOC106332282, LOC106295695, LOC106292504, LOC106296203, LOC106304264, LOC106329298, LOC106297551, LOC106313076, LOC106339043, LOC106307627, LOC106308107, LOC106294665, LOC106299199, LOC106325184, LOC106344911,
LOC106303484, LOC106309005, LOC106303919, LOC106333304, LOC106329945, LOC106318823, LOC106344232, LOC106309756, LOC106307013, LOC106339917, LOC106305074, LOC106297383, LOC106303302, LOC106329794, LOC106327295, LOC106340043, LOC106305768, LOC106344024, LOC106299741, LOC106300832, LOC106306508, LOC106309713, LOC106328127, LOC106335341, LOC106326009,
LOC106298799, LOC106332875, LOC106338434, LOC106292684, LOC106311212, LOC106304794, LOC106293450, LOC106303530, LOC106301254, LOC106318328, LOC106321620, LOC106331150, LOC106295980, LOC106296913, LOC106331661, LOC106337144, LOC106324451, LOC106297584, LOC106338170, LOC106303185, LOC106316734, LOC106330247, LOC106326017, TRNAK-UUU, LOC106297301,
LOC106334693, LOC106315279, LOC106297793, LOC106340189, LOC106332181, LOC106325249, LOC106312000, LOC106333381, LOC106340662, LOC106330157, LOC106334135, LOC106337177, LOC106312412, LOC106321266, LOC106293674, LOC106311089, LOC106318408, LOC106324866, LOC106321580, LOC106330400, LOC106299183, LOC106299310, LOC106309526, LOC106294829, LOC106305596,
LOC106330177, LOC106325876, LOC106304082, LOC106341748, LOC106318853, LOC106333252, LOC106306015, LOC106298123, LOC106303890, LOC106292707, LOC106295261, LOC106302609, LOC106337914, LOC106336794, LOC106338262, LOC106309824, LOC106308968, LOC106344678, LOC106333557, LOC106298522, LOC106313957, LOC106321512, LOC106312114, LOC106315027, LOC106333028,
LOC106330081, LOC106293321, LOC106344462, LOC106305849, LOC106300667, LOC106293994, LOC106298694, LOC106294929, LOC106295636, LOC106307888, LOC106293297, LOC106293763, LOC106339308, LOC106303373, LOC106323888, LOC106333583, LOC106298158, LOC106338538, LOC106338482, LOC106309179, LOC106313594, LOC106316242, LOC106300485, LOC106325690, LOC106343293,
LOC106299955, LOC106315603, LOC106329403, LOC106311871, LOC106325595, LOC106294032, LOC106337463, LOC106324190, LOC106311719, LOC106325956, LOC106297915, LOC106339933, LOC106336664, LOC106334264, LOC106308579, LOC106303507, LOC106316620, LOC106305201, LOC106344686, LOC106299122, LOC106304575, LOC106294730, LOC106305499, LOC106325041, LOC106306607,
LOC106309391, LOC106298025, LOC106305275, LOC106312580, LOC106323719, LOC106305306, LOC106304712, LOC106316218, LOC106323550, LOC106331636, LOC106302154, LOC106337868, LOC106309859, LOC106317325, LOC106338560, LOC106321409, LOC106323424, LOC106303069, LOC106307843, LOC106306582, LOC106301511, LOC106341186, LOC106309578, LOC106337684, LOC106299756,
LOC106313176, LOC106313283, LOC106325034, LOC106313251, LOC106314675, LOC106317732, LOC106299456, LOC106344062, LOC106333986, LOC106344355, LOC106314431, LOC106316301, LOC106297717, LOC106338528, LOC106307313, LOC106294535, LOC106323226, LOC106341830, LOC106295635, LOC106304538, LOC106339518, LOC106296845, LOC106314664, LOC106303269, LOC106298873,
LOC106307085, LOC106305213, LOC106331729, LOC106317907, LOC106323464, LOC106332891, LOC106343479, LOC106303808, LOC106302183, LOC106337512, LOC106324183, LOC106334161, LOC106304858, LOC106329379, LOC106293318, LOC106334131, LOC106297400, LOC106320727, LOC106326819, LOC106310877, LOC106337172, LOC106305683, LOC106301661, LOC106318063, LOC106340994,
LOC106335840, LOC106344041, LOC106315275, LOC106307118, LOC106294111, LOC106302108, LOC106316267, LOC106334615, LOC106311334, LOC106293352, LOC106298023, LOC106314374, LOC106324731, LOC106306480, LOC106341168, LOC106310735, LOC106322694, LOC106330306, LOC106321249, LOC106331043, LOC106331349, LOC106304015, LOC106326357, LOC106320982, LOC106335692,
LOC106317863, LOC106331375, LOC106336131, LOC106299636, LOC106319835, LOC106302194, LOC106330159, LOC106292967, LOC106330775, LOC106293165, LOC106335279, LOC106314329, LOC106314536, LOC106330265, LOC106297834, LOC106299912, LOC106307714, LOC106312285, LOC106294121, LOC106333517, LOC106307953, LOC106316624, LOC106335306, LOC106344592, LOC106334362,
LOC106331779, LOC106331061, LOC106331929, LOC106338573, LOC106296602, LOC106298089, LOC106295187, LOC106320442, LOC106324604, LOC106322924, LOC106317228, LOC106323810, LOC106332696, LOC106340962, LOC106297724, LOC106343838, LOC106335065, LOC106299201, LOC106319046, LOC106320186, LOC106327601, LOC106298376, LOC106340458, LOC106329725, TRNAT-CGU,
LOC106338486, LOC106314010, LOC106330642, LOC106296053, LOC106298486, LOC106328558, atp9, LOC106302908, LOC106338677, LOC106314677, LOC106338465, LOC106316609, LOC106308850, LOC106299817, LOC106299421, LOC106340636, LOC106338780, LOC106293181, LOC106305244, LOC106300490, LOC106318772, LOC106296690, LOC106309095, LOC106314259, LOC106292658,
LOC106317073, LOC106338087, LOC106326519, LOC106336243, LOC106331000, LOC106297093, LOC106297267, LOC106319484, LOC106337419, LOC106300077, LOC106343387, LOC106323416, LOC106329087, orf123, LOC106332479, LOC106330700, LOC106339826, LOC106341435, LOC106303496, LOC106317587, LOC106340613, LOC106293167, LOC106300985, LOC106315182, LOC106302312,
LOC106304649, LOC106299306, LOC106307542, LOC106323533, LOC106326766, LOC106327732, LOC106323540, LOC106302031, LOC106305788, LOC106319605, LOC106307501, LOC106326739, LOC106334077, LOC106337852, LOC106331486, LOC106335538, LOC106309469, LOC106309156, LOC106322746, LOC106309017, LOC106319695, LOC106311614, LOC106294523, LOC106301778, LOC106319635,
LOC106299298, LOC106308409, LOC106294155, LOC106294089, LOC106318267, LOC106326215, LOC106295639, LOC106310331, LOC106325825, LOC106302805, LOC106343742, LOC106310897, LOC106329724, LOC106320492, LOC106322442, LOC106325809, LOC106328443, LOC106320493, LOC106329481, LOC106333666, LOC106339165, LOC106336207, LOC106316462, LOC106303178, LOC106324006,
LOC106320547, LOC106337263, LOC106314155, LOC106300724, LOC106314530, LOC106307579, LOC106309452, LOC106312976, LOC106336797, LOC106332847, LOC106318907, LOC106339027, LOC106332121, TRNAG-UCC, LOC106314769, LOC106310576, LOC106334169, LOC106322963, LOC106321467, LOC106315015, LOC106299345, LOC106338025, LOC106332823, LOC106331647, LOC106299161,
LOC106338892, LOC106334436, LOC106304216, TRNAW-CCA, LOC106340910, LOC106294893, LOC106305799, LOC106342738, LOC106292431, LOC106309262, LOC106341322, LOC106312759, LOC106296284, LOC106308482, LOC106311218, LOC106304648, LOC106336759, LOC106313344, LOC106305352, LOC106333119, LOC106342821, LOC106294720, LOC106313218, LOC106314990, LOC106317391,
LOC106338940, LOC106292314, LOC106340546, LOC106324352, LOC106305538, LOC106307513, LOC106326369, LOC106304837, LOC106324586, LOC106312776, LOC106306464, LOC106333774, LOC106338610, LOC106317853, LOC106339251, LOC106340387, LOC106342753, LOC106343660, LOC106325534, LOC106305040, LOC106295067, LOC106311282, LOC106306861, LOC106338619, LOC106319021,
LOC106302668, LOC106334831, LOC106312910, LOC106310353, LOC106343971, LOC106294316, LOC106295021, LOC106321058, LOC106341622, LOC106323383, LOC106308806, LOC106330229, LOC106296124, LOC106310502, LOC106344759, LOC106293151, LOC106303301, LOC106293459, LOC106344552, LOC106302639, LOC106298299, LOC106320495, LOC106294977, LOC106300990, LOC106298703,
LOC106308143, LOC106343416, LOC106298326, LOC106332774, LOC106292963, LOC106310974, LOC106337448, LOC106323188, LOC106343854, LOC106337610, LOC106297237, LOC106316172, LOC106294286, LOC106320504, LOC106343618, LOC106345114, LOC106315995, LOC106340443, LOC106343189, LOC106329670, LOC106331653, LOC106335461, LOC106344771, LOC106305199, LOC106293211,
LOC106339635, LOC106331712, TRNAF-GAA, LOC106334834, LOC106293944, LOC106316491, LOC106295337, LOC106340606, LOC106337893, LOC106330979, LOC106331867, LOC106330693, LOC106336063, LOC106341076, LOC106318440, LOC106313833, LOC106311763, LOC106324721, LOC106345052, LOC106331021, LOC106330567, LOC106344428, LOC106308663, LOC106303124, LOC106329673,
LOC106309574, LOC106333428, LOC106317961, LOC106317910, LOC106309666, LOC106333925, LOC106333351, LOC106339073, TRNAG-GCC, LOC106342025, LOC106298842, LOC106342700, LOC106292674, LOC106294163, LOC106299055, LOC106340292, LOC106330739, LOC106316999, LOC106333830, LOC106294135, LOC106336153, LOC106344372, LOC106336605, LOC106310525, LOC106336383,
LOC106324310, LOC106306842, LOC106329079, LOC106301558, LOC106301604, LOC106334088, LOC106314546, LOC106311802, LOC106304585, LOC106304580, LOC106299040, LOC106315767, LOC106304679, LOC106306328, LOC106297222, LOC106317025, LOC106319485, LOC106317564, LOC106309383, LOC106320410, LOC106334456, LOC106337462, LOC106341530, LOC106320339, LOC106304699,
LOC106321405, LOC106328219, LOC106330519, LOC106312134, LOC106299537, LOC106304394, LOC106333327, LOC106309273, LOC106342050, LOC106339272, LOC106309112, LOC106329949, LOC106320447, LOC106325315, LOC106297431, LOC106296100, LOC106305946, LOC106334588, LOC106323932, LOC106297692, LOC106296268, LOC106313343, LOC106312769, LOC106324397, LOC106314205,
LOC106319984, LOC106318897, LOC106310089, LOC106338593, LOC106338500, LOC106292224, LOC106295292, LOC106329866, LOC106300879, LOC106339302, LOC106292341, LOC106297594, LOC106298098, LOC106334867, LOC106303901, LOC106308088, LOC106312965, LOC106338197, LOC106340516, LOC106302767, LOC106303029, LOC106303438, LOC106338561, LOC106345029, LOC106337611,
LOC106303169, LOC106302390, LOC106313017, LOC106297379, LOC106320253, LOC106314111, LOC106301892, LOC106308927, LOC106328882, LOC106317149, LOC106340748, LOC106318129, LOC106336479, LOC106304904, LOC106335455, LOC106337357, LOC106312460, TRNAG-CCC, LOC106339789, LOC106341160, LOC106316014, LOC106329838, LOC106299943, LOC106321136, LOC106329148,
LOC106292442, LOC106326145, LOC106325844, LOC106328252, LOC106328034, LOC106339318, TRNAQ-UUG, LOC106344763, LOC106314970, LOC106329778, LOC106303268, LOC106337660, LOC106301669, LOC106298173, LOC106315489, LOC106331078, LOC106332092, LOC106343205, LOC106338532, LOC106320305, LOC106312164, LOC106340243, LOC106315488, LOC106310657, LOC106327081,
LOC106312087, LOC106322126, LOC106342188, LOC106331190, LOC106326479, LOC106338317, LOC106320348, LOC106307546, LOC106309915, LOC106331149, LOC106324485, LOC106316805, LOC106295446, LOC106293633, LOC106301144, LOC106301923, LOC106324595, TRNAR-UCU, LOC106330886, LOC106325514, LOC106307378, LOC106320649, LOC106315009, LOC106344026, LOC106324656,
LOC106331033, LOC106338088, LOC106341920, LOC106302776, LOC106297510, LOC106316395, LOC106309312, LOC106310010, TRNAR-ACG, TRNAA-CGC, LOC106330880, LOC106293133, LOC106338026, LOC106334878, LOC106320802, LOC106314386, LOC106317940, LOC106345108, LOC106299830, LOC106304199, LOC106327741, LOC106324040, LOC106317311, LOC106331258, LOC106313538,
LOC106330617, LOC106295910, LOC106334057, LOC106312980, LOC106334347, LOC106311919, LOC106329632, LOC106345000, LOC106341726, LOC106326223, LOC106294719, LOC106328216, LOC106297853, LOC106335850, LOC106325606, LOC106315785, LOC106297925, LOC106323841, LOC106344842, LOC106305315, LOC106306247, LOC106309382, LOC106330069, LOC106306474, LOC106309306,
LOC106331009, LOC106293673, LOC106301834

Regulon: LOC106332992 targets
